Organism: Photorhabdus namnaonensis. Proteins placed by automatic annotation (unreviewed entries).

Sub-pathway: L-glutamate 5-semialdehyde from L-glutamate
Step 1 of 2: glutamate 5-kinase (EC 2.7.2.11). Genes: proB (Phpb_01163, A0A1B8YKV1)
  L-glutamate + ATP = L-glutamyl 5-phosphate + ADP [RHEA:14877]
Step 2 of 2: glutamate-5-semialdehyde dehydrogenase (EC 1.2.1.41). Genes: proA (Phpb_01164, A0A1B8YKY4)
  L-glutamate 5-semialdehyde + phosphate + NADP(+) = L-glutamyl 5-phosphate + NADPH + H(+) [RHEA:19541]

Sub-pathway: L-proline from L-glutamate 5-semialdehyde
Step 1 of 1: pyrroline-5-carboxylate reductase (EC 1.5.1.2). Genes: proC (Phpb_03125, A0A1B8YF65)
  L-proline + NAD(+) = (S)-1-pyrroline-5-carboxylate + NADH + 2 H(+) [RHEA:14105]
  L-proline + NADP(+) = (S)-1-pyrroline-5-carboxylate + NADPH + 2 H(+) [RHEA:14109]

Pathway: L-proline biosynthesis (amino-acid biosynthesis) in Photorhabdus namnaonensis.
